Coenzyme A biosynthesis in Desulfomarina profundi

Class: Cofactor biosynthesis. Proteins placed by automatic annotation (unreviewed entries).

Sub-pathway: CoA from (R)-pantothenate
Step 1 of 5: pantothenate kinase (EC 2.7.1.33). Genes: coaX (DGMP_14870, A0A8D5FM74)
  (R)-pantothenate + ATP = (R)-4'-phosphopantothenate + ADP + H(+) [RHEA:16373]
Step 3 of 5: phosphopantothenoylcysteine decarboxylase (EC 4.1.1.36); phosphopantothenate--cysteine ligase (CTP) (EC 6.3.2.5). Genes: coaBC (DGMP_16310, A0A8D5FL02)
  N-[(R)-4-phosphopantothenoyl]-L-cysteine + H(+) = (R)-4'-phosphopantetheine + CO2 [RHEA:16793]
  (R)-4'-phosphopantothenate + L-cysteine + CTP = N-[(R)-4-phosphopantothenoyl]-L-cysteine + CMP + diphosphate + H(+) [RHEA:19397]
Step 4 of 5: pantetheine-phosphate adenylyltransferase (EC 2.7.7.3). Genes: coaD (DGMP_11280, A0A8D5FML3)
  (R)-4'-phosphopantetheine + ATP + H(+) = 3'-dephospho-CoA + diphosphate [RHEA:19801]
Step 5 of 5: dephospho-CoA kinase (EC 2.7.1.24). Genes: coaE (DGMP_08860, A0A8D5FF63)
  3'-dephospho-CoA + ATP = ADP + CoA + H(+) [RHEA:18245]
